DMXL2
Organism: Homo sapiens

Predicted complexes listed under this subunit:
- DMXL2, ROGDI [hu.MAP2, hu.MAP3]
- DMXL2, EGLN2, C1QTNF2 [hu.MAP3]
- DMXL2, EGLN2, C1QTNF6, C1QTNF2 [hu.MAP3]
- ATP1A2, DMXL2, ROGDI, DMXL1, WDR7 [hu.MAP2]
- DMXL2, ROGDI, DMXL1, WDR7 [hu.MAP, hu.MAP2, hu.MAP3]
- MVP, DMXL2, EGLN2, COL12A1, C1QTNF6, C1QTNF2, PARP4 [hu.MAP3]
- FCHO1, GNA15, UBE2Q1, DMXL2, EGLN2, TEP1, C1QTNF6, C1QTNF2, WDCP [hu.MAP3]